Pentose phosphate pathway in Candidatus Pacearchaeota archaeon

Genome GCA_026016245.1 (Other_Archaea); 1 of 8 orthologous groups present.

- RpiB, Ribose 5-phosphate isomerase B (COG0698; EC 5.3.1.6): IB618_03125 (UZE93735.1, 158 aa)
  aldehydo-D-ribose 5-phosphate = D-ribulose 5-phosphate
Not found in this genome: Zwf (COG0364), Pgl (COG0363), Gnd (COG0362), Rpe (COG0036), RpiA (COG0120), TktA (COG0021), TalB (COG0176)
